Organism: Panicum hallii
Source: MapMan bin assignment (PLAZA 5.0)

Membrane CF0 subcomplex (5):
Pahal.8G093100, Pahal.9G511500, Pahal.3G359300, Pahal.4G102000, Pahal.8G135800

Peripheral CF1 subcomplex (3):
Pahal.1G397800 Pahal.2G387400 Pahal.8G179400

Assembly (5):
Pahal.1G301100, Pahal.1G301500, Pahal.2G342500, Pahal.5G210500, Pahal.9G080300

MapMan bin: Photosynthesis > photophosphorylation > ATP synthase complex
Identifier: 1.1.9
Parent bin: Photosynthesis > photophosphorylation
Child terms with annotated genes: Photosynthesis > photophosphorylation > ATP synthase complex > membrane CF0 subcomplex (5); Photosynthesis > photophosphorylation > ATP synthase complex > peripheral CF1 subcomplex (3); Photosynthesis > photophosphorylation > ATP synthase complex > assembly (5)
